A KEGG organism pathway
Organism: Streptomyces caniscabiei (Prokaryotes > Bacteria > Actinomycetota > Streptomyces)
Projected from a reference pathway through KEGG orthologs, so not all of it need apply to this organism.

[Reactions]
* di-trans,poly-cis-Undecaprenyl diphosphate => di-trans,poly-cis-Undecaprenyl phosphate. di-trans,poly-cis-Undecaprenyl diphosphate + H2O <=> di-trans,poly-cis-Undecaprenyl phosphate + Orthophosphate (R05627, EC 3.6.1.27). Catalysed by undecaprenyl-diphosphatase: IHE65_41800, IHE65_37880; undecaprenyl-diphosphatase: IHE65_24045.
* UDP-N-acetyl-D-glucosamine + di-trans,poly-cis-Undecaprenyl phosphate => N-Acetyl-alpha-D-glucosaminyl-diphospho-ditrans,octacis-undecaprenol. UDP-N-acetyl-D-glucosamine + di-trans,poly-cis-Undecaprenyl phosphate <=> N-Acetyl-alpha-D-glucosaminyl-diphospho-ditrans,octacis-undecaprenol + UMP (R12859, EC 2.7.8.33). Catalysed by UDP-GlcNAc:undecaprenyl-phosphate/decaprenyl-phosphate GlcNAc-1-phosphate transferase: IHE65_13555, IHE65_20560.
* CDP-glycerol + 4-O-[(2R)-1-Glycerophospho]-N-acetyl-beta-D-mannosaminyl-(1->4)-N-acetyl-alpha-D-glucosaminyl-diphospho-ditrans,octacis-undecaprenol => PolyGroP-WTA. n CDP-glycerol + 4-O-[(2R)-1-Glycerophospho]-N-acetyl-beta-D-mannosaminyl-(1->4)-N-acetyl-alpha-D-glucosaminyl-diphospho-ditrans,octacis-undecaprenol <=> n CMP + PolyGroP-WTA (R12861, EC 2.7.8.12). Catalysed by CDP-glycerol glycerophosphotransferase: IHE65_27320.

The pathway described above: Teichoic acid biosynthesis - Streptomyces caniscabiei
KEGG pathway scae00552
Class: Metabolism > Glycan biosynthesis and metabolism
